A KEGG organism pathway
Organism: Borrelia recurrentis (Prokaryotes > Bacteria > Spirochaetota > Borrelia)
Projected from a reference pathway through KEGG orthologs, so not all of it need apply to this organism.

Reactions
  D-Glucose 1-phosphate => UDP-glucose. UTP + D-Glucose 1-phosphate <=> Diphosphate + UDP-glucose (R00289, EC 2.7.7.9). Catalysed by UTP--glucose-1-phosphate uridylyltransferase: gtaB (BRE_206), BRE_8.
  D-Glucose 1-phosphate <=> D-Glucose 6-phosphate (R08639, EC 5.4.2.2). Catalysed by phosphoglucomutase: femD (BRE_9).
  D-Glucose 6-phosphate <=> D-Fructose 6-phosphate (R00771, EC 5.3.1.9). Catalysed by glucose-6-phosphate isomerase: pgi (BRE_736).
  alpha,alpha-Trehalose => alpha,alpha'-Trehalose 6-phosphate. alpha,alpha-Trehalose + Protein N(pi)-phospho-L-histidine <=> alpha,alpha'-Trehalose 6-phosphate + Protein histidine (R02780, EC 2.7.1.201). Catalysed by sugar PTS system EIIA component: crr (BRE_564).
  Maltose => Maltose 6'-phosphate. Protein N(pi)-phospho-L-histidine + Maltose <=> Protein histidine + Maltose 6'-phosphate (R04111, EC 2.7.1.208). Catalysed by sugar PTS system EIIA component: crr; maltose/glucose PTS system EIICB component: ptsG (BRE_651), malX (BRE_6010).

This pathway is Starch and sucrose metabolism - Borrelia recurrentis.
KEGG pathway bre00500
Class: Metabolism > Carbohydrate metabolism
